One carbon pool by folate - Myotis myotis (greater mouse-eared bat)
KEGG pathway mmyo00670
Organism: Myotis myotis (greater mouse-eared bat) (Eukaryotes > Animals > Mammals > Chiroptera)
Genes are placed on KEGG's reference pathway by orthology. The organism may not use every step.
Class: Metabolism > Metabolism of cofactors and vitamins

C1-unit interconversion, eukaryotes (module M00141, complete in this genome):
(1) Tetrahydrofolate <=> 5,10-Methylenetetrahydrofolate. 5,10-Methylenetetrahydrofolate + Glycine + H2O <=> Tetrahydrofolate + L-Serine (R00945, EC 2.1.2.1). Catalysed by glycine hydroxymethyltransferase: SHMT1 (118649396), SHMT2 (118651523).
(2) 5,10-Methylenetetrahydrofolate <=> 5,10-Methenyltetrahydrofolate. 5,10-Methylenetetrahydrofolate + NADP+ <=> 5,10-Methenyltetrahydrofolate + NADPH (R01220, EC 1.5.1.5). Catalysed by methylenetetrahydrofolate dehydrogenase (NADP+) / methenyltetrahydrofolate cyclohydrolase / formyltetrahydrofolate synthetase: MTHFD1 (118656389). Alternatively: 5,10-Methylenetetrahydrofolate + NAD+ <=> 5,10-Methenyltetrahydrofolate + NADH (R01218, EC 1.5.1.15). Catalysed by methylenetetrahydrofolate dehydrogenase(NAD+) / 5,10-methenyltetrahydrofolate cyclohydrolase: MTHFD2 (118668841), MTHFD2L (118669831).
(3) 5,10-Methenyltetrahydrofolate <=> 10-Formyltetrahydrofolate. 5,10-Methenyltetrahydrofolate + H2O <=> 10-Formyltetrahydrofolate + H+ (R01655, EC 3.5.4.9). Catalysed by methylenetetrahydrofolate dehydrogenase (NADP+) / methenyltetrahydrofolate cyclohydrolase / formyltetrahydrofolate synthetase: MTHFD1; methylenetetrahydrofolate dehydrogenase(NAD+) / 5,10-methenyltetrahydrofolate cyclohydrolase: MTHFD2, MTHFD2L.
(4) 10-Formyltetrahydrofolate <=> Tetrahydrofolate. Tetrahydrofolate + Formate + ATP <=> ADP + Orthophosphate + 10-Formyltetrahydrofolate (R00943, EC 6.3.4.3). Catalysed by methylenetetrahydrofolate dehydrogenase (NADP+) / methenyltetrahydrofolate cyclohydrolase / formyltetrahydrofolate synthetase: MTHFD1; monofunctional C1-tetrahydrofolate synthase, mitochondrial: MTHFD1L (118659910).

Methionine degradation (module M00035, complete in this genome):
(1) L-Methionine => S-Adenosyl-L-methionine. Orthophosphate + Diphosphate + S-Adenosyl-L-methionine <=> ATP + L-Methionine + H2O (R00177, EC 2.5.1.6). Catalysed by S-adenosylmethionine synthetase: MAT2B (118658324), MAT2A (118668789), MAT1A (118670200).
(2) S-Adenosyl-L-methionine => S-Adenosyl-L-homocysteine. S-Adenosyl-L-methionine + DNA cytosine <=> S-Adenosyl-L-homocysteine + 5-Methylcytosine in DNA (R04858, EC 2.1.1.37). Catalysed by DNA (cytosine-5)-methyltransferase 1: DNMT1 (118658296); DNA (cytosine-5)-methyltransferase 3: 118654594, DNMT3A (118669217).
(3) S-Adenosyl-L-homocysteine => L-Homocysteine. S-Adenosyl-L-homocysteine + H2O <=> Adenosine + L-Homocysteine (R00192, EC 3.13.2.1). Catalysed by adenosylhomocysteinase: AHCY (118663274), AHCYL2 (118666419), AHCYL1 (118673385).
(4) L-Serine + L-Homocysteine => L-Cystathionine. L-Serine + L-Homocysteine <=> L-Cystathionine + H2O (R01290, EC 4.2.1.22). Catalysed by cystathionine beta-synthase: CBS (118676860).

Betaine biosynthesis, choline => betaine (module M00555, complete in this genome):
(1) Choline => Betaine aldehyde. Choline + Acceptor <=> Betaine aldehyde + Reduced acceptor (R01025, EC 1.1.99.1). Catalysed by choline dehydrogenase: CHDH (118667977).
(2) Betaine aldehyde => Betaine. Betaine aldehyde + NAD+ + H2O <=> Betaine + NADH + 2 H+ (R02565, EC 1.2.1.8). Catalysed by aldehyde dehydrogenase family 7 member A1: ALDH7A1 (118656151). Alternatively: Betaine aldehyde + NADP+ + H2O <=> Betaine + NADPH + 2 H+ (R02566, EC 1.2.1.8). Catalysed by aldehyde dehydrogenase family 7 member A1: ALDH7A1.

Betaine metabolism, animals, betaine => glycine (module M00974, complete in this genome):
(1) Betaine => N,N-Dimethylglycine. Betaine + L-Homocysteine <=> N,N-Dimethylglycine + L-Methionine (R02821, EC 2.1.1.5). Catalysed by betaine-homocysteine S-methyltransferase: BHMT (118656687).
(2) N,N-Dimethylglycine => Sarcosine. N,N-Dimethylglycine + Tetrahydrofolate + Electron-transferring flavoprotein <=> Sarcosine + 5,10-Methylenetetrahydrofolate + Reduced electron-transferring flavoprotein (R01565, EC 1.5.8.4). Catalysed by dimethylglycine dehydrogenase: DMGDH (118656692).
(3) Sarcosine => Glycine. Sarcosine + Tetrahydrofolate + Electron-transferring flavoprotein <=> Glycine + 5,10-Methylenetetrahydrofolate + Reduced electron-transferring flavoprotein (R00611, EC 1.5.8.3). Catalysed by sarcosine dehydrogenase: SARDH (118666898).

Further reactions:
- L-Cystathionine => L-Cysteine. L-Cystathionine + H2O <=> L-Cysteine + Ammonia + 2-Oxobutanoate (R01001, EC 4.4.1.1). Catalysed by cystathionine gamma-lyase: CTH (118676998).
- 5-Methyltetrahydrofolate <=> Tetrahydrofolate. 5-Methyltetrahydrofolate + L-Homocysteine <=> Tetrahydrofolate + L-Methionine (R00946, EC 2.1.1.13). Catalysed by 5-methyltetrahydrofolate--homocysteine methyltransferase: MTR (118678801).
- Tetrahydrofolate <=> 5,10-Methylenetetrahydrofolate. [Protein]-S8-aminomethyldihydrolipoyllysine + Tetrahydrofolate <=> Dihydrolipoylprotein + 5,10-Methylenetetrahydrofolate + Ammonia (R04125, EC 2.1.2.10). Catalysed by glycine cleavage system T protein (aminomethyltransferase): AMT (118668479).
- 5,10-Methylenetetrahydrofolate => 5-Methyltetrahydrofolate. 5-Methyltetrahydrofolate + NADP+ <=> 5,10-Methylenetetrahydrofolate + NADPH + H+ (R01224, EC 1.5.1.53). Catalysed by methylenetetrahydrofolate reductase (NADPH): MTHFR (118675486).
- 5,10-Methylenetetrahydrofolate <=> Dihydrofolate. dUMP + 5,10-Methylenetetrahydrofolate <=> Dihydrofolate + dTMP (R02101, EC 2.1.1.45). Catalysed by thymidylate synthase: 118660123, TYMS (118663486).
- Dihydrofolate <=> Tetrahydrofolate. Tetrahydrofolate + NAD+ <=> Dihydrofolate + NADH + H+ (R00936, EC 1.5.1.3). Catalysed by dihydrofolate reductase: 118656030, DHFR (118656210), 118678162.
- Dihydrofolate <=> Tetrahydrofolate. Tetrahydrofolate + NADP+ <=> Dihydrofolate + NADPH + H+ (R00939, EC 1.5.1.3). Catalysed by dihydrofolate reductase: 118656030, DHFR, 118678162.
- 5,10-Methenyltetrahydrofolate => Folinic acid. Folinic acid <=> 5,10-Methenyltetrahydrofolate + H2O (R02300, EC 2.1.2.10). Catalysed by glycine cleavage system T protein (aminomethyltransferase): AMT.
- Folinic acid => 5,10-Methenyltetrahydrofolate. ATP + Folinic acid + H+ <=> ADP + Orthophosphate + 5,10-Methenyltetrahydrofolate (R02301, EC 6.3.3.2). Catalysed by 5-formyltetrahydrofolate cyclo-ligase: 118679051.
- 5,10-Methenyltetrahydrofolate <=> 5-Formiminotetrahydrofolate. 5-Formiminotetrahydrofolate + H+ <=> 5,10-Methenyltetrahydrofolate + Ammonia (R02302, EC 4.3.1.4). Catalysed by glutamate formiminotransferase / formiminotetrahydrofolate cyclodeaminase: FTCD (118677267).
- 5-Formiminotetrahydrofolate <=> Tetrahydrofolate. 5-Formiminotetrahydrofolate + L-Glutamate <=> Tetrahydrofolate + N-Formimino-L-glutamate (R02287, EC 2.1.2.5). Catalysed by glutamate formiminotransferase / formiminotetrahydrofolate cyclodeaminase: FTCD.
- 5,10-Methenyltetrahydrofolate => Tetrahydrofolate. 5'-Phosphoribosylglycinamide + 5,10-Methenyltetrahydrofolate + H2O <=> 5'-Phosphoribosyl-N-formylglycinamide + Tetrahydrofolate (R04326, EC 2.1.2.2). Catalysed by phosphoribosylamine--glycine ligase / phosphoribosylglycinamide formyltransferase / phosphoribosylformylglycinamidine cyclo-ligase: GART (118677255).
- Folinic acid => Tetrahydrofolate. Folinic acid + L-Glutamate <=> Tetrahydrofolate + N-Formyl-L-glutamate (R03189, EC 2.1.2.5). Catalysed by glutamate formiminotransferase / formiminotetrahydrofolate cyclodeaminase: FTCD.
- 10-Formyltetrahydrofolate => Tetrahydrofolate. 10-Formyltetrahydrofolate + NADP+ + H2O <=> Tetrahydrofolate + CO2 + NADPH + H+ (R00941, EC 1.5.1.6). Catalysed by formyltetrahydrofolate dehydrogenase: ALDH1L2 (118651256), ALDH1L1 (118663424).
- 10-Formyltetrahydrofolate <=> Tetrahydrofolate. 10-Formyltetrahydrofolate + 5'-Phosphoribosylglycinamide <=> Tetrahydrofolate + 5'-Phosphoribosyl-N-formylglycinamide (R04325, EC 2.1.2.2). Catalysed by phosphoribosylamine--glycine ligase / phosphoribosylglycinamide formyltransferase / phosphoribosylformylglycinamidine cyclo-ligase: GART.
- 10-Formyltetrahydrofolate <=> Tetrahydrofolate. 10-Formyltetrahydrofolate + 1-(5'-Phosphoribosyl)-5-amino-4-imidazolecarboxamide <=> Tetrahydrofolate + 1-(5'-Phosphoribosyl)-5-formamido-4-imidazolecarboxamide (R04560, EC 2.1.2.3). Catalysed by phosphoribosylaminoimidazolecarboxamide formyltransferase / IMP cyclohydrolase: ATIC (118661709).
- Glycine + S-Adenosyl-L-methionine => Sarcosine + S-Adenosyl-L-homocysteine. S-Adenosyl-L-methionine + Glycine <=> S-Adenosyl-L-homocysteine + Sarcosine (R00367, EC 2.1.1.20). Catalysed by glycine N-methyltransferase: GNMT (118660030).
- L-Homocysteine => L-Methionine. S-Methyl-L-methionine + L-Homocysteine <=> 2 L-Methionine (R11063, EC 2.1.1.10). Catalysed by homocysteine S-methyltransferase: BHMT2 (118656693).
- Folate => Tetrahydrofolate. Tetrahydrofolate + 2 NAD+ <=> Folate + 2 NADH + 2 H+ (R00937, EC 1.5.1.3). Catalysed by dihydrofolate reductase: 118656030, DHFR, 118678162.
- Folate => Tetrahydrofolate. Tetrahydrofolate + 2 NADP+ <=> Folate + 2 NADPH + 2 H+ (R00940, EC 1.5.1.3). Catalysed by dihydrofolate reductase: 118656030, DHFR, 118678162.
- Folate <=> Dihydrofolate. Dihydrofolate + NAD+ <=> Folate + NADH + H+ (R02235, EC 1.5.1.3). Catalysed by dihydrofolate reductase: 118656030, DHFR, 118678162.
- Folate <=> Dihydrofolate. Dihydrofolate + NADP+ <=> Folate + NADPH + H+ (R02236, EC 1.5.1.3). Catalysed by dihydrofolate reductase: 118656030, DHFR, 118678162.

Other genes on the map:
- GLDC (118667537): glycine dehydrogenase (decarboxylating), mitochondrial isoform X1 [K00281; EC 1.4.4.2]
- DLD (118665986): dihydrolipoyl dehydrogenase, mitochondrial isoform X1 [K00382; EC 1.8.1.4]
- 118662072: glycine cleavage system H protein, mitochondrial-like [K02437]
- 118663720: glycine cleavage system H protein, mitochondrial-like [K02437]
- 118666526: glycine cleavage system H protein, mitochondrial-like [K02437]
- GCSH (118674591): glycine cleavage system H protein, mitochondrial [K02437]

Modules complete in this genome:
- Methionine degradation (M00035)
- C1-unit interconversion, eukaryotes (M00141)
- Cysteine biosynthesis, homocysteine + serine => cysteine (M00338)
- Betaine biosynthesis, choline => betaine (M00555)
- Glycine cleavage system (M00621)
- Betaine metabolism, animals, betaine => glycine (M00974)
